A KEGG organism pathway
Organism: Mycolicibacterium arabiense (Prokaryotes > Bacteria > Actinomycetota > Mycolicibacterium)
Projected from a reference pathway through KEGG orthologs, so not all of it need apply to this organism.

## Genes
* MARA_28570: glycosyltransferase WbuB [K03208]
* MARA_48010: glycosyltransferase WbuB [K03208]
* MARA_48270: colanic acid biosynthesis acetyltransferase WcaF [K03818; EC 2.3.1.-]
* wecA (MARA_56790): decaprenyl-phosphate N-acetylglucosaminephosphotransferase [K02851; EC 2.7.8.33, 2.7.8.35]
* MARA_29080: glycosyl transferase family 1 [K20999]
* MARA_48150: hypothetical protein [K00640; EC 2.3.1.30]
* cysE (MARA_48310): serine O-acetyltransferase [K00640; EC 2.3.1.30]
* MARA_13060: hypothetical protein [K13658; EC 2.4.1.251]

Name of this pathway: Exopolysaccharide biosynthesis - Mycolicibacterium arabiense
KEGG pathway marz00543
Class: Metabolism > Glycan biosynthesis and metabolism
